Glycolysis in Aureimonas ureilytica NS365
Subsystem of EMBL GEMs Aureimonas ureilytica NS365, a genome-scale metabolic model of Aureimonas ureilytica NS365. It holds 3 reactions and 4 genes.
The model file names no subsystems; reactions are grouped by the subsystem or pathway that their identifiers have in BiGG, VMH, KEGG or MetaCyc, so a group may be only a fragment of its pathway.

reaction | equation | compartment | EC | gene rule | PMID
2DHGLCK: Dehydrogluconokinase | ATP + 2 H+ + 2-Dehydro-D-gluconate -> ADP + 6-Phospho-2-dehydro-D-gluconate | cytosol | 2.7.1.13 | WP_058601978.1 | -
PGLCNDH: Phosphogluconate 2 dehydrogenase | Nicotinamide adenine dinucleotide phosphate - reduced + 6-Phospho-2-dehydro-D-gluconate <-> 6-Phospho-D-gluconate + 2 H+ + Nicotinamide adenine dinucleotide phosphate | cytosol | 1.1.1.43 | WP_058599764.1 | -
GADktpp | Flavin adenine dinucleotide oxidized [cytosol] + D-Gluconate [periplasm] <-> Flavin adenine dinucleotide reduced [cytosol] + 2-Dehydro-D-gluconate [periplasm] | several | 1.1.99.3 | WP_058600207.1 and WP_058601656.1 | -